Organism: Manihot esculenta
Source: CassavaCyc table of unknown date (computationally predicted pathway/genome database)

Reactions in order:
1. glycerone phosphate + NAD(P)H + H+ => sn-glycerol 3-phosphate + NAD(P)+ (EC 1.1.1.94)
   no enzyme is linked to this step in the database
2. an acyl-CoA + sn-glycerol 3-phosphate => a 2-lysophosphatidate + coenzyme A (EC 2.3.1.15)
   enzyme: acyl-CoA:sn-glycerol-3-phosphate 1-O-acyltransferase, encoded by Manes.01G127800, Manes.01G193000, Manes.01G230400, Manes.01G255900, Manes.02G084800, Manes.02G157300, Manes.04G065100, Manes.05G012900, Manes.07G118400, Manes.08G089900, Manes.09G103500, Manes.11G106900, Manes.17G016800, Manes.17G016900
3. an acyl-CoA + a 2-lysophosphatidate => a phosphatidate + coenzyme A (EC 2.3.1.51)
   enzyme: acyl-CoA:1-acyl-sn-glycerol-3-phosphate 2-O-acyltransferase, encoded by Manes.05G163700, Manes.06G165300, Manes.06G165400, Manes.08G048300, Manes.09G029000, Manes.14G143900, Manes.15G072400, Manes.15G148200, Manes.18G017100, Manes.18G030100
4. CTP + a phosphatidate + H+ => a CDP-diacylglycerol + diphosphate (EC 2.7.7.41)
   enzyme: CTP:phosphatidate cytidyltransferase, encoded by Manes.01G269000, Manes.02G225700, Manes.03G071000, Manes.03G136500, Manes.15G066300
5. a CDP-diacylglycerol + sn-glycerol 3-phosphate => CMP + a phosphatidylglycerophosphate + H+ (EC 2.7.8.5)
   enzyme: phosphatidylglycerophosphate synthase, encoded by Manes.07G105600, Manes.10G040100
6. a phosphatidylglycerophosphate + H2O => a phosphatidylglycerol + phosphate (EC 3.1.3.27)
   enzyme: phosphatidylglycerophosphatase, encoded by Manes.01G084600, Manes.02G042100, Manes.02G084000, Manes.05G053200, Manes.16G106900

Genes (36): Manes.01G127800, Manes.01G193000, Manes.01G230400, Manes.01G255900, Manes.02G084800, Manes.02G157300, Manes.04G065100, Manes.05G012900, Manes.07G118400, Manes.08G089900, Manes.09G103500, Manes.11G106900, Manes.17G016800, Manes.17G016900, Manes.05G163700, Manes.06G165300, Manes.06G165400, Manes.08G048300, Manes.09G029000, Manes.14G143900, Manes.15G072400, Manes.15G148200, Manes.18G017100, Manes.18G030100, Manes.01G269000, Manes.02G225700, Manes.03G071000, Manes.03G136500, Manes.15G066300, Manes.07G105600, Manes.10G040100, Manes.01G084600, Manes.02G042100, Manes.02G084000, Manes.05G053200, Manes.16G106900

The pathway described above is: phosphatidylglycerol biosynthesis II (non-plastidic)

Identifier: PWY4FS-8
Pathway class: Phosphatidylglycerol Biosynthesis
Sub-pathways: CDP-diacylglycerol biosynthesis I
Evidence in the reference record: computational

Summary (from the reference record of this pathway):
The biosynthesis of phosphatidylglycerol occurs at three subcellular locations, chloroplast, mitochondrion and ER. The chloroplastidic pathway (phosphatidylglycerol biosynthesis I (plastidic)) utilizes acyl-ACP as the acyl-donor [PMID 16774646], whereas the non-chloroplastidic pathway (depicted here) uses acyl-CoA as the acyl-donor.
